Glyoxylate and dicarboxylate metabolism in Acidovorax caeni R 24608
Subsystem of AGORA2 Acidovorax caeni R 24608, a genome-scale metabolic model of Acidovorax caeni R 24608, version 2.01. It holds 17 reactions and 20 genes.

1. (R)-3-Hydroxybutanoyl-CoA:NADP+ oxidoreductase
   (R)-3-hydroxybutanoyl-CoA(4-) + NADP+ <=> Acetoacetyl-CoA + H+ + NADPH  (cytosol)
   Genes: BN2503_RS07295

2. Formate Dehydrogenase, EC 1.2.1.2
   Formate + NAD+ => CO2 + NADH  (cytosol)
   Genes: BN2503_RS11385 or BN2503_RS11375 or BN2503_RS11380 or BN2503_RS09200 or BN2503_RS11395

3. Glyoxylate synthase, reversible, EC 2.3.3.9
   CoA + H+ + L-malate <=> Acetyl-CoA + glyoxylate + H2O  (cytosol)
   Genes: BN2503_RS09330

4. Glyoxylate Oxidase
   glyoxylate + H2O + NAD+ => 2 H+ + NADH + oxalate(2-)  (cytosol)
   Genes: BN2503_RS18665 or BN2503_RS03525 or BN2503_RS18465 or BN2503_RS01310

5. Glycolate dehydrogenase (NAD), EC 1.1.1.26
   glyoxylate + H+ + NADH => glycolate + NAD+  (cytosol)
   Genes: BN2503_RS02650 and BN2503_RS02650

6. Glycolate oxidase, EC 1.1.3.15
   glycolate + O2 => glyoxylate + Hydrogen peroxide  (cytosol)
   Genes: unknown gene and BN2503_RS09085

7. Glycolate Dehydrogenase (NADP), EC 1.1.1.79
   glyoxylate + H+ + NADPH => glycolate + NADP+  (cytosol)
   Genes: BN2503_RS02650 and BN2503_RS02650

8. Glycolate oxidase, EC 1.1.3.15
   glycolate + Ubiquinone-8 => glyoxylate + Ubiquinol-8  (cytosol)
   Genes: BN2503_RS07980 and BN2503_RS07990 and BN2503_RS09085

9. Glycolate oxidase, EC 1.1.3.15
   glycolate + Menaquinone 8 => glyoxylate + Menaquinol 8  (cytosol)
   Genes: BN2503_RS07990 and BN2503_RS09085 and BN2503_RS07980

10. Glycolate oxidase, EC 1.1.3.15
   2-Demethylmenaquinone 8 + glycolate => 2-Demethylmenaquinol 8 + glyoxylate  (cytosol)
   Genes: BN2503_RS09085 and BN2503_RS07990 and BN2503_RS07980

11. hydroxypyruvate isomerase, EC 5.3.1.22
   3-hydroxypyruvate <=> 2-Hydroxy-3-oxopropanoate  (cytosol)
   Genes: BN2503_RS05175

12. tartronate semialdehyde reductase irreversible
   2-Hydroxy-3-oxopropanoate + H+ + NADH => D-glycerate + NAD+  (cytosol)
   Genes: BN2503_RS14640 or BN2503_RS06605

13. (R,R)-tartrate carboxy-lyase (D-glycerate-forming), EC 4.1.1.73
   H+ + L-tartrate <=> CO2 + D-glycerate  (cytosol)
   Genes: BN2503_RS13150 and BN2503_RS13150

14. tartronate semialdehyde reductase, NADP, EC 1.1.1.60
   2-Hydroxy-3-oxopropanoate + H+ + NADPH <=> D-glycerate + NADP+  (cytosol)
   Genes: BN2503_RS06605 or BN2503_RS14640

15. Phosphoglycolate Phosphatase, EC 3.1.3.18
   2-phosphonatoglycolate(3-) + H2O => glycolate + phosphate  (cytosol)
   Genes: BN2503_RS08245

16. tartrate dehydrogenase, EC 1.1.1.93
   NAD+ + L-tartrate <=> H+ + NADH + Oxaloglycolate  (cytosol)
   Genes: BN2503_RS13150 and BN2503_RS13150

17. meso-Tartaric acid:NAD+ oxidoreductase, EC 1.1.1.93
   NAD+ + meso-Tartrate <=> H+ + NADH + Oxaloglycolate  (cytosol)
   Genes: BN2503_RS13150 and BN2503_RS13150

Genes: BN2503_RS07295, BN2503_RS11385, BN2503_RS11375, BN2503_RS11380, BN2503_RS09200, BN2503_RS11395, BN2503_RS18665, BN2503_RS03525, BN2503_RS18465, BN2503_RS01310, BN2503_RS09330, BN2503_RS02650, BN2503_RS09085, BN2503_RS07980, BN2503_RS07990, BN2503_RS05175, BN2503_RS08245, BN2503_RS13150, BN2503_RS14640, BN2503_RS06605